Organism: Labrys KNU-23, genome GCF_008330945.1 (Alphaproteobacteria); 14 of 18 orthologous groups of one pathway present.

- Glk, Glucokinase (COG0837; EC 2.7.1.2): FZC33_RS19225 (WP_149252530.1, 317 aa)
  D-glucose + ATP = D-glucose 6-phosphate + ADP + H(+)
- Pgi, Glucose-6-phosphate isomerase (COG0166; EC 5.3.1.9): FZC33_RS29770 (WP_149254432.1, 545 aa)
  alpha-D-glucose 6-phosphate = beta-D-fructose 6-phosphate
- OxdD, Oxalate decarboxylase/archaeal phosphoglucose isomerase (COG2140; EC 5.3.1.9): FZC33_RS16555 (WP_149255336.1, 206 aa)
  alpha-D-glucose 6-phosphate = beta-D-fructose 6-phosphate
- PfkA, 6-phosphofructokinase, ATP- or PPi-dependent (COG0205; EC 2.7.1.11;EC 2.7.1.90): FZC33_RS14010 (WP_149251613.1, 385 aa)
  beta-D-fructose 6-phosphate + ATP = beta-D-fructose 1,6-bisphosphate + ADP + H(+); beta-D-fructose 6-phosphate + diphosphate = beta-D-fructose 1,6-bisphosphate + phosphate + H(+)
- RbsK, 6-phosphofructokinase, ribokinase family (COG0524; EC 2.7.1.11): FZC33_RS06345 (WP_149250107.1, 314 aa), FZC33_RS09505 (WP_187829416.1, 330 aa), FZC33_RS10695 (WP_149251016.1, 309 aa), FZC33_RS12625 (WP_187829705.1, 308 aa), FZC33_RS12660 (WP_149251369.1, 639 aa), FZC33_RS16815 (WP_149252101.1, 303 aa), FZC33_RS18310 (WP_246683856.1, 315 aa), FZC33_RS21550 (WP_187829834.1, 300 aa), FZC33_RS22680 (WP_149253146.1, 315 aa), FZC33_RS24075 (WP_149253401.1, 346 aa), FZC33_RS24360 (WP_149253455.1, 338 aa), FZC33_RS25200 (WP_149253603.1, 298 aa), FZC33_RS27215 (WP_149253976.1, 304 aa), FZC33_RS27895 (WP_149254096.1, 312 aa), FZC33_RS30065 (WP_149254486.1, 323 aa), FZC33_RS32945 (WP_149254978.1, 299 aa)
  beta-D-fructose 6-phosphate + ATP = beta-D-fructose 1,6-bisphosphate + ADP + H(+)
- Fba, Fructose bisphosphate aldolase, class II (COG0191; EC 4.1.2.13): FZC33_RS10390 (WP_149250969.1, 360 aa), FZC33_RS16060 (WP_149251969.1, 354 aa)
  beta-D-fructose 1,6-bisphosphate = D-glyceraldehyde 3-phosphate + dihydroxyacetone phosphate
- Fba1, Fructose bisphosphate aldolase, class I (COG3588; EC 4.1.2.13): FZC33_RS17810 (WP_149252270.1, 298 aa)
  beta-D-fructose 1,6-bisphosphate = D-glyceraldehyde 3-phosphate + dihydroxyacetone phosphate
- FbaB, Fructose bisphosphate aldolase, class IA (COG1830; EC 4.1.2.13): FZC33_RS23480 (WP_149253292.1, 281 aa)
  beta-D-fructose 1,6-bisphosphate = D-glyceraldehyde 3-phosphate + dihydroxyacetone phosphate
- TpiA, Triosephosphate isomerase (COG0149; EC 5.3.1.1): FZC33_RS03450 (WP_149249586.1, 255 aa), FZC33_RS10970 (WP_149251063.1, 254 aa)
  D-glyceraldehyde 3-phosphate = dihydroxyacetone phosphate
- GapA, Glyceraldehyde-3-phosphate dehydrogenase (COG0057; EC 1.2.1.12): FZC33_RS16110 (WP_149251978.1, 336 aa)
  D-glyceraldehyde 3-phosphate + phosphate + NAD(+) = (2R)-3-phospho-glyceroyl phosphate + NADH + H(+)
- Pgk, 3-phosphoglycerate kinase (COG0126; EC 2.7.2.3): FZC33_RS16065 (WP_149251970.1, 396 aa)
  (2R)-3-phosphoglycerate + ATP = (2R)-3-phospho-glyceroyl phosphate + ADP
- GpmA, Phosphoglycerate mutase, BPG-dependent (COG0588; EC 5.4.2.11): FZC33_RS24420 (WP_149253465.1, 206 aa)
  (2R)-2-phosphoglycerate = (2R)-3-phosphoglycerate
- Eno, Enolase (COG0148; EC 4.2.1.11): FZC33_RS11985 (WP_149251251.1, 433 aa), FZC33_RS33170 (WP_149255017.1, 426 aa)
  (2R)-2-phosphoglycerate = phosphoenolpyruvate + H2O
- PykF, Pyruvate kinase (COG0469; EC 2.7.1.40): FZC33_RS21090 (WP_149252857.1, 478 aa)
  pyruvate + ATP = phosphoenolpyruvate + ADP + H(+)
Not found in this genome: Hxk (COG5026), Pfk2 (COG4809), GpmI (COG0696), ApgM (COG3635)

Pathway or system: Glycolysis.
